Pathway: Ribosome biogenesis in eukaryotes - Loxodonta africana (African savanna elephant)
KEGG pathway lav03008
Organism: Loxodonta africana (African savanna elephant) (Eukaryotes > Animals > Mammals > Proboscidea)
The steps and any description are KEGG's general ones. This genome's genes are matched to them by orthology.
Class: Genetic Information Processing > Translation

Ribosomes are the cellular factories responsible for making proteins. In eukaryotes, ribosome biogenesis involves the production and correct assembly of four rRNAs and about 80 ribosomal proteins. It requires hundreds of factors not present in the mature particle. In the absence of these proteins, ribosome biogenesis is stalled and cell growth is terminated even under optimal growth conditions. The primary pre-rRNA transcript is assembled into the 90S pre-ribosome, which contains both 40S and 60S assembly factors. Within this complex, the pre-rRNA is cleaved. pre-60S ribosomes are subjected to several sequential processing steps in the nucleoplasm involving numerous assembly intermediates before it is exported to the cytoplasm and matured into the 60S ribosomal subunit. The pre-40S ribosome is matured to the small ribosomal subunit in the cytoplasm by cleavage.

## Genes
- CSNK2B (100671712): casein kinase II subunit beta isoform X1 [K03115]
- CSNK2A1 (100653935): casein kinase II subunit alpha [K03097; EC 2.7.11.1]
- CSNK2A2 (100666770): LOW QUALITY PROTEIN: casein kinase II subunit alpha' [K03097; EC 2.7.11.1]
- NOL6 (100676409): nucleolar protein 6 isoform X2 [K14544]
- RRP7A (100655110): ribosomal RNA-processing protein 7 homolog A [K14545]
- WDR43 (100660777): LOW QUALITY PROTEIN: WD repeat-containing protein 43 [K14546]
- UTP4 (100660800): U3 small nucleolar RNA-associated protein 4 homolog [K14548]
- UTP15 (100660851): U3 small nucleolar RNA-associated protein 15 homolog [K14549]
- HEATR1 (100666076): HEAT repeat-containing protein 1 [K14550]
- WDR75 (100670971): WD repeat-containing protein 75 [K14552]
- UTP18 (100664385): U3 small nucleolar RNA-associated protein 18 homolog [K14553]
- WDR36 (100671048): WD repeat-containing protein 36 [K14554]
- TBL3 (100664290): transducin beta-like protein 3 isoform X1 [K14555]
- WDR3 (100663799): WD repeat-containing protein 3 isoform X1 [K14556]
- UTP6 (100672920): U3 small nucleolar RNA-associated protein 6 homolog [K14557]
- PWP2 (100673319): periodic tryptophan protein 2 homolog [K14558]
- MPHOSPH10 (100677023): U3 small nucleolar ribonucleoprotein protein MPP10 isoform X1 [K14559]
- IMP3 (100656600): U3 small nucleolar ribonucleoprotein protein IMP3 [K14560]
- IMP4 (100669409): U3 small nucleolar ribonucleoprotein protein IMP4 isoform X1 [K14561]
- TCOF1 (100666321): treacle protein isoform X1 [K14562]
- FBLL1 (100654843): LOW QUALITY PROTEIN: rRNA/tRNA 2'-O-methyltransferase fibrillarin-like protein 1 [K14563; EC 2.1.1.-]
- FBL (100672949): rRNA 2'-O-methyltransferase fibrillarin [K14563; EC 2.1.1.-]
- NOP56 (100669477): nucleolar protein 56 isoform X1 [K14564]
- NOP58 (100658651): nucleolar protein 58 isoform X1 [K14565]
- SNU13 (100655775): NHP2-like protein 1 [K12845]
- DKC1 (100671610): H/ACA ribonucleoprotein complex subunit 4 [K11131; EC 5.4.99.-]
- NHP2 (100675054): H/ACA ribonucleoprotein complex subunit 2 [K11129]
- GAR1 (100669280): H/ACA ribonucleoprotein complex subunit 1 [K11128]
- NOP10 (100654445): H/ACA ribonucleoprotein complex subunit 3 [K11130]
- FCF1 (100673660): rRNA-processing protein FCF1 homolog isoform X1 [K14566]
- UTP14A (100655377): U3 small nucleolar RNA-associated protein 14 homolog A [K14567]
- 111747557: U3 small nucleolar RNA-associated protein 14 homolog A-like [K14567]
- DROSHA (100671549): ribonuclease 3 [K03685; EC 3.1.26.3]
- EMG1 (100677554): ribosomal RNA small subunit methyltransferase NEP1 [K14568; EC 2.1.1.260]
- BMS1 (100661377): ribosome biogenesis protein BMS1 homolog [K14569]
- NAT10 (100661831): RNA cytidine acetyltransferase isoform X2 [K14521; EC 2.3.1.-]
- RCL1 (100676934): RNA 3'-terminal phosphate cyclase-like protein isoform X2 [K11108]
- POP1 (100671839): ribonucleases P/MRP protein subunit POP1 isoform X2 [K01164; EC 3.1.26.5]
- RPP38 (100673768): ribonuclease P protein subunit p38 [K14523; EC 3.1.26.5]
- POP4 (100660020): ribonuclease P protein subunit p29 isoform X1 [K03538; EC 3.1.26.5]
- POP5 (100674092): ribonuclease P/MRP protein subunit POP5 [K03537; EC 3.1.26.5]
- RPP25L (100673361): ribonuclease P protein subunit p25-like protein [K14525; EC 3.1.26.5]
- RPP25 (100655177): ribonuclease P protein subunit p25 [K14525; EC 3.1.26.5]
- POP7 (100676567): ribonuclease P protein subunit p20 isoform X1 [K14527; EC 3.1.26.5]
- RPP30 (100657632): ribonuclease P protein subunit p30 [K03539; EC 3.1.26.5]
- RPP40 (100670268): ribonuclease P protein subunit p40 isoform X2 [K14530; EC 3.1.26.5]
- REXO5 (100669699): RNA exonuclease 5 isoform X2 [K14570; EC 3.1.-.-]
- REXO1 (100665368): RNA exonuclease 1 homolog [K14570; EC 3.1.-.-]
- REXO2 (100666673): oligoribonuclease, mitochondrial isoform X2 [K13288; EC 3.1.-.-]
- XRN1 (100661562): 5'-3' exoribonuclease 1 isoform X2 [K12618; EC 3.1.13.-]
- XRN2 (100654986): 5'-3' exoribonuclease 2 isoform X1 [K12619; EC 3.1.13.-]
- GTPBP4 (100659818): nucleolar GTP-binding protein 1 isoform X1 [K06943]
- GNL2 (100654614): nucleolar GTP-binding protein 2 [K14537]
- GNL3 (100662841): guanine nucleotide-binding protein-like 3 [K14538]
- GNL3L (100677783): guanine nucleotide-binding protein-like 3-like protein isoform X1 [K14538]
- NVL (100675469): nuclear valosin-containing protein-like isoform X1 [K14571]
- MDN1 (100677513): midasin isoform X1 [K14572]
- RBM28 (100664161): RNA-binding protein 28 isoform X1 [K14573]
- NOB1 (100662686): RNA-binding protein NOB1 [K11883]
- RAN (100655400): GTP-binding nuclear protein Ran [K07936]
- 100669230: LOW QUALITY PROTEIN: GTP-binding nuclear protein Ran-like [K07936]
- XPO1 (100664966): exportin-1 isoform X2 [K14290]
- NMD3 (100673248): 60S ribosomal export protein NMD3 isoform X2 [K07562]
- NXF1 (100675234): nuclear RNA export factor 1 [K14284]
- 100653805: nuclear RNA export factor 2-like [K14284]
- 100671807: nuclear RNA export factor 1-like [K14284]
- 100672101: uncharacterized protein LOC100672101 [K14284]
- 100674394: nuclear RNA export factor 3-like [K14284]
- 100676100: nuclear RNA export factor 3-like [K14284]
- 100676665: LOW QUALITY PROTEIN: nuclear RNA export factor 3-like [K14284]
- 100677515: LOW QUALITY PROTEIN: nuclear RNA export factor 1-like [K14284]
- 100654088: nuclear RNA export factor 3-like [K14284]
- 100676524: nuclear RNA export factor 2-like [K14284]
- NXT1 (100661632): NTF2-related export protein 1 [K14285]
- NXT2 (100670537): NTF2-related export protein 2 isoform X1 [K14285]
- EIF6 (100667881): eukaryotic translation initiation factor 6 [K03264]
- SBDS (100671024): ribosome maturation protein SBDS [K14574]
- EFL1 (100655086): elongation factor-like GTPase 1 [K14536; EC 3.6.5.-]
- LSG1 (100660979): large subunit GTPase 1 homolog [K14539; EC 3.6.1.-]
- AFG2A (100657822): spermatogenesis-associated protein 5 [K14575]
- AK6 (100656392): adenylate kinase isoenzyme 6 isoform X2 [K18532; EC 2.7.4.3]
- RIOK1 (100656717): serine/threonine-protein kinase RIO1 isoform X1 [K07178; EC 2.7.11.1]
- RIOK2 (100654182): serine/threonine-protein kinase RIO2 isoform X1 [K07179; EC 2.7.11.1]
- 111749188: 5S ribosomal RNA [K01981]
- 111750217: 5S ribosomal RNA [K01981]
- 111751801: small nucleolar RNA U3 [K14483]
- 111751803: small nucleolar RNA U3 [K14483]
- 111751802: small nucleolar RNA U3 [K14483]
- 111751804: small nucleolar RNA U3 [K14483]
- 111751591: small nucleolar RNA U3 [K14483]

## Related pathways
- Ribosome
